MapMan bin: RNA processing > organelle machinery > ribonuclease activities
Species: Elaeis guineensis
Database: MapMan bin assignment (PLAZA 5.0)
Identifier: 16.11.1
Parent bin: RNA processing > organelle machinery
Child terms with annotated genes: RNA processing > organelle machinery > ribonuclease activities > polynucleotide phosphorylase (PNP) (2); RNA processing > organelle machinery > ribonuclease activities > exoribonuclease (RNase R) (1); RNA processing > organelle machinery > ribonuclease activities > endoribonuclease (RNase E) (1); RNA processing > organelle machinery > ribonuclease activities > exo-/endoribonuclease (RNase J) (1); RNA processing > organelle machinery > ribonuclease activities > endoribonuclease (CSP41) (2); RNA processing > organelle machinery > ribonuclease activities > exoribonuclease (ERIL) (1); RNA processing > organelle machinery > ribonuclease activities > endoribonuclease (MNU) (1); RNA processing > organelle machinery > ribonuclease activities > endoribonuclease (RNC3/4) (1); RNA processing > organelle machinery > ribonuclease activities > endoribonuclease (YbeY) (2)

RNA processing > organelle machinery > ribonuclease activities > polynucleotide phosphorylase (PNP) (2):
- p5.00_sc00036_p0223
- p5.00_sc00932_p0003

RNA processing > organelle machinery > ribonuclease activities > exoribonuclease (RNase R) (1):
p5.00_sc00003_p0022

RNA processing > organelle machinery > ribonuclease activities > endoribonuclease (RNase E) (1):
- p5.00_sc00019_p0023

RNA processing > organelle machinery > ribonuclease activities > exo-/endoribonuclease (RNase J) (1):
- p5.00_sc01029_p0004

RNA processing > organelle machinery > ribonuclease activities > endoribonuclease (CSP41) (2):
- p5.00_sc00079_p0045
- p5.00_sc00010_p0034

RNA processing > organelle machinery > ribonuclease activities > exoribonuclease (ERIL) (1):
p5.00_sc00213_p0035

RNA processing > organelle machinery > ribonuclease activities > endoribonuclease (MNU) (1):
- p5.00_sc06505_p0001

RNA processing > organelle machinery > ribonuclease activities > endoribonuclease (RNC3/4) (1):
p5.00_sc00001_p0045

RNA processing > organelle machinery > ribonuclease activities > endoribonuclease (YbeY) (2):
p5.00_sc00059_p0011, p5.00_sc00142_p0003
